One subsystem of Minicystis-rosea (paromita98/RECONSTRUCTION-OF-GENOME-SCALE-METABOLIC-MODEL), a genome-scale metabolic model of Minicystis rosea: 4 reactions.

1. NADH:monodehydroascorbate oxidoreductase, EC 1.6.5.4
   3 H+ + NADH + 2 Ascorbate radical → NAD + 2 L-Ascorbate  (cytosol)

2. L-Ascorbate:hydrogen-peroxide oxidoreductase, EC 1.11.1.11
   H2O2 + L-Ascorbate → 2 H2O + Dehydroascorbate  (cytosol)

3. Glutathione:dehydroascorbate oxidoreductase, EC 1.8.5.1
   Oxidized glutathione + L-Ascorbate → 2 GSH + Dehydroascorbate  (cytosol)

4. rxn02280, EC 1.11.1.11
   2 H+ + 2 Ascorbate radical → L-Ascorbate + Dehydroascorbate  (cytosol)

Subsystem: ascorbate recycling (cytosolic)